Clusters of the STRING functional association network
Organism: Capsella rubella

Mixed, incl. SAM domain (Sterile alpha motif), and Aluminium activated malate transporter: Cr_7550, R0GFN0_9BRAS, R0GMX0_9BRAS, R0GRZ8_9BRAS, R0HPM1_9BRAS
Mixed, incl. Anthocyanin-containing compound biosynthetic process, and Dirigent protein: R0FBP6_9BRAS, R0GCR1_9BRAS, R0GRI2_9BRAS, R0H3M5_9BRAS, R0H7Z8_9BRAS, R0I9G4_9BRAS, R0IDU8_9BRAS
Mixed, incl. Ribonuclease III activity, and Flavin-binding monooxygenase-like: R0ETP3_9BRAS, R0EVE5_9BRAS, R0EVK1_9BRAS, R0EZE1_9BRAS, R0F9H2_9BRAS, R0FA52_9BRAS, R0FF98_9BRAS, R0FYI6_9BRAS, R0G2V3_9BRAS, R0G9S1_9BRAS, R0GCK2_9BRAS, R0GNR5_9BRAS, R0GQT4_9BRAS, R0GSU1_9BRAS, R0GU36_9BRAS, R0GUE4_9BRAS, R0GXG6_9BRAS, R0H6R4_9BRAS, R0H6T9_9BRAS, R0H839_9BRAS, R0HE53_9BRAS, R0HJA2_9BRAS, R0HM27_9BRAS, R0HX71_9BRAS, R0I8Y5_9BRAS, R0I9I6_9BRAS, R0IA56_9BRAS, R0ICT0_9BRAS, R0ID27_9BRAS, R0IKS2_9BRAS
Mixed, incl. Rhamnogalacturonate lyase, and Membrane protein At1g75140-like: R0FEC6_9BRAS, R0FJ44_9BRAS, R0FSJ7_9BRAS, R0FYX1_9BRAS, R0G3Y5_9BRAS, R0G6P6_9BRAS, R0GE69_9BRAS, R0GNX0_9BRAS, R0GSS8_9BRAS, R0GVG2_9BRAS, R0GZE3_9BRAS, R0H516_9BRAS, R0H7J5_9BRAS, R0H990_9BRAS, R0HBG5_9BRAS, R0HDJ0_9BRAS, R0HFE9_9BRAS, R0HQG0_9BRAS, R0HS73_9BRAS, R0HXM0_9BRAS, R0HYF3_9BRAS, R0IAC3_9BRAS, R0IB41_9BRAS, R0IBI6_9BRAS, R0IBJ4_9BRAS, R0IDZ6_9BRAS, R0IE91_9BRAS, R0IG29_9BRAS, R0IJS3_9BRAS
Mixed, incl. Rhamnogalacturonate lyase, and Membrane protein At1g75140-like: R0FEC6_9BRAS, R0FJ44_9BRAS, R0FSJ7_9BRAS, R0G3Y5_9BRAS, R0GE69_9BRAS, R0GNX0_9BRAS, R0GSS8_9BRAS, R0GVG2_9BRAS, R0GZE3_9BRAS, R0H7J5_9BRAS, R0H990_9BRAS, R0HDJ0_9BRAS, R0HFE9_9BRAS, R0HQG0_9BRAS, R0HS73_9BRAS, R0HXM0_9BRAS, R0HYF3_9BRAS, R0IAC3_9BRAS, R0IB41_9BRAS, R0IBI6_9BRAS, R0IBJ4_9BRAS, R0IE91_9BRAS, R0IG29_9BRAS, R0IJS3_9BRAS
Mixed, incl. Membrane protein At1g75140-like, and Potassium channel tetramerisation-type BTB domain: R0FJ44_9BRAS, R0FSJ7_9BRAS, R0GE69_9BRAS, R0GNX0_9BRAS, R0GSS8_9BRAS, R0GVG2_9BRAS, R0H7J5_9BRAS, R0HDJ0_9BRAS, R0HFE9_9BRAS, R0HQG0_9BRAS, R0HS73_9BRAS, R0HXM0_9BRAS, R0IAC3_9BRAS, R0IB41_9BRAS, R0IBI6_9BRAS, R0IE91_9BRAS, R0IJS3_9BRAS
Mixed, incl. Ribonuclease III activity, and Glucosidase II complex: R0EVE5_9BRAS, R0EVK1_9BRAS, R0EZE1_9BRAS, R0F9H2_9BRAS, R0FA52_9BRAS, R0FYI6_9BRAS, R0G2V3_9BRAS, R0GNR5_9BRAS, R0GQT4_9BRAS, R0GSU1_9BRAS, R0GU36_9BRAS, R0H6R4_9BRAS, R0H6T9_9BRAS, R0HE53_9BRAS, R0HJA2_9BRAS, R0HM27_9BRAS, R0HX71_9BRAS, R0I8Y5_9BRAS, R0I9I6_9BRAS, R0IA56_9BRAS
Mixed, incl. Potassium channel tetramerisation-type BTB domain, and Membrane protein At1g75140-like: R0FJ44_9BRAS, R0FSJ7_9BRAS, R0GE69_9BRAS, R0GNX0_9BRAS, R0GSS8_9BRAS, R0GVG2_9BRAS, R0H7J5_9BRAS, R0HFE9_9BRAS, R0HQG0_9BRAS, R0HS73_9BRAS, R0IE91_9BRAS, R0IJS3_9BRAS
Mixed, incl. Membrane protein At1g75140-like, and Potassium channel tetramerisation-type BTB domain: R0GE69_9BRAS, R0GNX0_9BRAS, R0HQG0_9BRAS, R0HS73_9BRAS, R0IJS3_9BRAS
Mixed, incl. Ribonuclease III family, and LYRM7, LYR domain: R0EVE5_9BRAS, R0EZE1_9BRAS, R0F9H2_9BRAS, R0FA52_9BRAS, R0GNR5_9BRAS, R0GSU1_9BRAS, R0GU36_9BRAS, R0H6T9_9BRAS, R0HE53_9BRAS, R0HJA2_9BRAS, R0HM27_9BRAS, R0I8Y5_9BRAS, R0IA56_9BRAS
Mixed, incl. LYRM7, LYR domain, and Mitochondrial ribosomal subunit S27: R0EZE1_9BRAS, R0GSU1_9BRAS, R0GU36_9BRAS, R0H6T9_9BRAS, R0IA56_9BRAS
Mixed, incl. Negative regulation of DNA-templated transcription, initiation, and PLAC8 family: R0FMX9_9BRAS, R0FRI2_9BRAS, R0FU73_9BRAS, R0GW68_9BRAS, R0IIW1_9BRAS
Mixed, incl. Stress up-regulated Nod 19, and Lipase-like: R0F4C9_9BRAS, R0G9P4_9BRAS, R0GK43_9BRAS, R0GR05_9BRAS, R0IJK3_9BRAS, R0IN12_9BRAS
Mixed, incl. Mannan metabolic process, and Magnesium transporter NIPA: R0F508_9BRAS, R0F699_9BRAS, R0F6P8_9BRAS, R0F744_9BRAS, R0G5I6_9BRAS, R0GLU3_9BRAS, R0GVZ3_9BRAS, R0GX68_9BRAS, R0HC41_9BRAS, R0HD79_9BRAS, R0HRA2_9BRAS, R0HWU9_9BRAS, R0HXW5_9BRAS
Mannan metabolic process, and Magnesium transporter NIPA: R0F699_9BRAS, R0F6P8_9BRAS, R0G5I6_9BRAS, R0GLU3_9BRAS, R0GX68_9BRAS, R0HD79_9BRAS
Mixed, incl. Domain in different transcription and chromosome remodeling factors, and Protein kinase inhibitor activity: R0F508_9BRAS, R0GVZ3_9BRAS, R0HC41_9BRAS, R0HWU9_9BRAS, R0HXW5_9BRAS
Mostly uncharacterized, incl. Protein of unknown function DUF1262, and OST-HTH Associated domain: R0ESV3_9BRAS, R0ETL0_9BRAS, R0EVZ8_9BRAS, R0F3R8_9BRAS, R0FCU8_9BRAS, R0FGR6_9BRAS, R0FLA9_9BRAS, R0FPQ2_9BRAS, R0FWP6_9BRAS, R0FZM3_9BRAS, R0G6S6_9BRAS, R0G780_9BRAS, R0G7M7_9BRAS, R0G980_9BRAS, R0GDA0_9BRAS, R0GDJ5_9BRAS, R0GF96_9BRAS, R0GG99_9BRAS, R0GJC0_9BRAS, R0GKA2_9BRAS, R0GMG9_9BRAS, R0GMS9_9BRAS, R0GX75_9BRAS, R0HGX8_9BRAS, R0HJU7_9BRAS, R0HPJ2_9BRAS, R0HRU3_9BRAS, R0HTY2_9BRAS, R0HU39_9BRAS, R0HUB6_9BRAS, R0HXT8_9BRAS, R0HZ64_9BRAS, R0I2U5_9BRAS, R0I2Y8_9BRAS, R0I350_9BRAS, R0I6M7_9BRAS, R0I915_9BRAS, R0IH67_9BRAS, R0II48_9BRAS, R0IK09_9BRAS
Mixed, incl. Protein of unknown function DUF1262, and OST-HTH Associated domain: R0ETL0_9BRAS, R0EVZ8_9BRAS, R0F3R8_9BRAS, R0FCU8_9BRAS, R0FGR6_9BRAS, R0FLA9_9BRAS, R0FPQ2_9BRAS, R0FWP6_9BRAS, R0G6S6_9BRAS, R0G780_9BRAS, R0G7M7_9BRAS, R0G980_9BRAS, R0GDA0_9BRAS, R0GDJ5_9BRAS, R0GF96_9BRAS, R0GG99_9BRAS, R0GJC0_9BRAS, R0GMG9_9BRAS, R0GMS9_9BRAS, R0GX75_9BRAS, R0HGX8_9BRAS, R0HJU7_9BRAS, R0HPJ2_9BRAS, R0HRU3_9BRAS, R0HTY2_9BRAS, R0HU39_9BRAS, R0HUB6_9BRAS, R0HZ64_9BRAS, R0I2U5_9BRAS, R0I2Y8_9BRAS, R0I350_9BRAS, R0I6M7_9BRAS, R0I915_9BRAS, R0IH67_9BRAS, R0II48_9BRAS
Mixed, incl. Protein of unknown function DUF1262, and OST-HTH Associated domain: R0ETL0_9BRAS, R0EVZ8_9BRAS, R0F3R8_9BRAS, R0FCU8_9BRAS, R0FGR6_9BRAS, R0FLA9_9BRAS, R0FPQ2_9BRAS, R0FWP6_9BRAS, R0G6S6_9BRAS, R0G780_9BRAS, R0G7M7_9BRAS, R0G980_9BRAS, R0GDA0_9BRAS, R0GDJ5_9BRAS, R0GG99_9BRAS, R0GJC0_9BRAS, R0GMS9_9BRAS, R0GX75_9BRAS, R0HGX8_9BRAS, R0HPJ2_9BRAS, R0HRU3_9BRAS, R0HU39_9BRAS, R0HUB6_9BRAS, R0HZ64_9BRAS, R0I2U5_9BRAS, R0I2Y8_9BRAS, R0I915_9BRAS, R0IH67_9BRAS, R0II48_9BRAS
Mixed, incl. Protein of unknown function DUF1262, and mRNA base-pairing post-transcriptional repressor activity: R0ETL0_9BRAS, R0EVZ8_9BRAS, R0F3R8_9BRAS, R0FGR6_9BRAS, R0FLA9_9BRAS, R0FPQ2_9BRAS, R0FWP6_9BRAS, R0G6S6_9BRAS, R0G780_9BRAS, R0G7M7_9BRAS, R0GDA0_9BRAS, R0GG99_9BRAS, R0GJC0_9BRAS, R0GMS9_9BRAS, R0GX75_9BRAS, R0HPJ2_9BRAS, R0HRU3_9BRAS, R0HU39_9BRAS, R0HZ64_9BRAS, R0I2U5_9BRAS, R0I2Y8_9BRAS, R0I915_9BRAS, R0IH67_9BRAS, R0II48_9BRAS
Mixed, incl. Protein of unknown function DUF1262, and Negative regulation of endocytosis: R0EVZ8_9BRAS, R0F3R8_9BRAS, R0FLA9_9BRAS, R0FPQ2_9BRAS, R0G780_9BRAS, R0G7M7_9BRAS, R0GDA0_9BRAS, R0GG99_9BRAS, R0GMS9_9BRAS, R0GX75_9BRAS, R0HPJ2_9BRAS, R0HRU3_9BRAS, R0HU39_9BRAS, R0HZ64_9BRAS, R0I2U5_9BRAS, R0I2Y8_9BRAS, R0I915_9BRAS, R0IH67_9BRAS, R0II48_9BRAS
Mixed, incl. Protein of unknown function DUF1262, and Fusaric acid resistance protein-like: R0FLA9_9BRAS, R0G780_9BRAS, R0G7M7_9BRAS, R0GDA0_9BRAS, R0GX75_9BRAS, R0HPJ2_9BRAS, R0HRU3_9BRAS, R0HZ64_9BRAS, R0I2U5_9BRAS, R0I2Y8_9BRAS, R0I915_9BRAS
Mixed, incl. Protein of unknown function DUF1262, and Positive regulation of cell population proliferation: R0G780_9BRAS, R0G7M7_9BRAS, R0GDA0_9BRAS, R0GX75_9BRAS, R0HPJ2_9BRAS, R0I2U5_9BRAS
Mixed, incl. Regulation of proline metabolic process, and Jacalin-like lectin domain, plant: R0ETL0_9BRAS, R0FGR6_9BRAS, R0FWP6_9BRAS, R0G6S6_9BRAS, R0GJC0_9BRAS
OST-HTH Associated domain, and FBD domain: R0FCU8_9BRAS, R0G980_9BRAS, R0GDJ5_9BRAS, R0HGX8_9BRAS, R0HUB6_9BRAS
Ribonuclease III activity: R0F9H2_9BRAS, R0FA52_9BRAS, R0HE53_9BRAS, R0HM27_9BRAS, R0I8Y5_9BRAS
Mixed, incl. Tudor domain, and F-box protein, plant: R0GF96_9BRAS, R0GMG9_9BRAS, R0HJU7_9BRAS, R0HTY2_9BRAS, R0I350_9BRAS, R0I6M7_9BRAS
Mixed, incl. HMG-I/HMG-Y, DNA-binding, conserved site, and Alpha/beta hydrolase fold: R0ESV3_9BRAS, R0FZM3_9BRAS, R0GKA2_9BRAS, R0HXT8_9BRAS, R0IK09_9BRAS
Mixed, incl. Domain of unknown function DUF4220, and Disease resistance protein, RPW8-like: R0EUW8_9BRAS, R0EV65_9BRAS, R0EW73_9BRAS, R0F053_9BRAS, R0F070_9BRAS, R0F0N9_9BRAS, R0F1S0_9BRAS, R0F4L7_9BRAS, R0FBB7_9BRAS, R0FD02_9BRAS, R0FIL3_9BRAS, R0FJB4_9BRAS, R0FL44_9BRAS, R0FL64_9BRAS, R0FME4_9BRAS, R0G8M9_9BRAS, R0G8V0_9BRAS, R0GEA7_9BRAS, R0GIM6_9BRAS, R0GL53_9BRAS, R0GN85_9BRAS, R0GNW9_9BRAS, R0GS53_9BRAS, R0GXB6_9BRAS, R0GZJ5_9BRAS, R0HFK1_9BRAS, R0HNY4_9BRAS, R0HXW2_9BRAS, R0I0V8_9BRAS, R0I876_9BRAS
Mixed, incl. Domain of unknown function DUF4220, and Disease resistance protein, RPW8-like: R0EUW8_9BRAS, R0EV65_9BRAS, R0EW73_9BRAS, R0F053_9BRAS, R0F070_9BRAS, R0F0N9_9BRAS, R0F1S0_9BRAS, R0FBB7_9BRAS, R0FD02_9BRAS, R0FIL3_9BRAS, R0FJB4_9BRAS, R0G8V0_9BRAS, R0GEA7_9BRAS, R0GIM6_9BRAS, R0GL53_9BRAS, R0GN85_9BRAS, R0GNW9_9BRAS, R0GS53_9BRAS, R0HFK1_9BRAS, R0HXW2_9BRAS, R0I0V8_9BRAS
Mixed, incl. Domain of unknown function DUF4220, and Protein LAX PANICLE 2-like: R0EUW8_9BRAS, R0EV65_9BRAS, R0F053_9BRAS, R0F0N9_9BRAS, R0FJB4_9BRAS, R0G8V0_9BRAS, R0GIM6_9BRAS, R0GL53_9BRAS, R0GNW9_9BRAS, R0GS53_9BRAS, R0HFK1_9BRAS, R0HXW2_9BRAS
Domain of unknown function DUF4220, and Protein of unknown function DUF1639: R0F0N9_9BRAS, R0G8V0_9BRAS, R0GIM6_9BRAS, R0GNW9_9BRAS, R0HFK1_9BRAS
Mixed, incl. Protein LAX PANICLE 2-like, and Cold-regulated 413 protein: R0EUW8_9BRAS, R0EV65_9BRAS, R0FJB4_9BRAS, R0GL53_9BRAS, R0GS53_9BRAS
Mixed, incl. Arabidopsis broad-spectrum mildew resistance protein RPW8, and Domain of unknown function DUF4220: R0EW73_9BRAS, R0FBB7_9BRAS, R0FD02_9BRAS, R0FIL3_9BRAS, R0I0V8_9BRAS
Mixed, incl. EDS1, EP domain, and Protein of unknown function DUF594: R0F4L7_9BRAS, R0FL44_9BRAS, R0FME4_9BRAS, R0G8M9_9BRAS, R0GZJ5_9BRAS, R0I876_9BRAS
Mostly uncharacterized, incl. 5-adenylylsulfate reductase-like 5/7, and Embryo sac cellularization: R0EVY7_9BRAS, R0EWX8_9BRAS, R0FQR6_9BRAS, R0FYJ0_9BRAS, R0G2S4_9BRAS, R0G8E4_9BRAS, R0GDB8_9BRAS, R0GYJ6_9BRAS, R0HJJ5_9BRAS, R0HNT1_9BRAS, R0HXF1_9BRAS, R0I2I7_9BRAS
Mixed, incl. 5-adenylylsulfate reductase-like 5/7, and Embryo sac cellularization: R0EVY7_9BRAS, R0FQR6_9BRAS, R0FYJ0_9BRAS, R0G2S4_9BRAS, R0HJJ5_9BRAS, R0I2I7_9BRAS
Mixed, incl. Epidermal patterning factor proteins, and DEK, C-terminal: R0ET82_9BRAS, R0ETR5_9BRAS, R0EUM3_9BRAS, R0EUP6_9BRAS, R0F6R8_9BRAS, R0F7M8_9BRAS, R0F8B9_9BRAS, R0F8K3_9BRAS, R0FF38_9BRAS, R0FJE2_9BRAS, R0FN28_9BRAS, R0G0B9_9BRAS, R0G2L2_9BRAS, R0G7W3_9BRAS, R0GGC8_9BRAS, R0GGE7_9BRAS, R0GPX0_9BRAS, R0GQY0_9BRAS, R0GRH9_9BRAS, R0GS48_9BRAS, R0GSN5_9BRAS, R0GZF1_9BRAS, R0H0T2_9BRAS, R0H3M9_9BRAS, R0H3R4_9BRAS, R0H5Q7_9BRAS, R0HFR7_9BRAS, R0HLV1_9BRAS, R0HM73_9BRAS, R0HV20_9BRAS, R0HY33_9BRAS, R0I2A4_9BRAS, R0I8L9_9BRAS, R0IBH9_9BRAS, R0ICS9_9BRAS, R0IHI1_9BRAS, R0IKZ5_9BRAS, R0IRM9_9BRAS, R0ISL0_9BRAS
Mixed, incl. Epidermal patterning factor proteins, and Transcription factor FAMA/SPEECHLESS/MUTE: R0ET82_9BRAS, R0ETR5_9BRAS, R0EUP6_9BRAS, R0F7M8_9BRAS, R0F8K3_9BRAS, R0FF38_9BRAS, R0FJE2_9BRAS, R0FN28_9BRAS, R0G0B9_9BRAS, R0G2L2_9BRAS, R0GGC8_9BRAS, R0GGE7_9BRAS, R0GPX0_9BRAS, R0GQY0_9BRAS, R0GS48_9BRAS, R0GZF1_9BRAS, R0H0T2_9BRAS, R0H3M9_9BRAS, R0H3R4_9BRAS, R0HLV1_9BRAS, R0HV20_9BRAS, R0HY33_9BRAS, R0I8L9_9BRAS, R0IBH9_9BRAS, R0IHI1_9BRAS, R0IKZ5_9BRAS, R0IRM9_9BRAS, R0ISL0_9BRAS
Glucosidase II complex, and Galactose mutarotase-like: R0EVK1_9BRAS, R0FYI6_9BRAS, R0G2V3_9BRAS, R0GQT4_9BRAS, R0I9I6_9BRAS
